L-valine biosynthesis in Achromobacter pestifer

Class: Amino-acid biosynthesis. Proteins placed by automatic annotation (unreviewed entries).

Sub-pathway: L-valine from pyruvate
Step 1 of 4: acetolactate synthase (EC 2.2.1.6). Genes: ilvH (LMG3431_04301, A0A6S6ZGW5), ilvI_2 (LMG3431_04302, A0A6S6ZI12), ilvI_1 (LMG3431_03578, A0A6S6ZWU2), ilvB (FOC84_12515, A0A7D4E274), ilvN (FOC84_06595, A0A7D4HPA8), FOC84_06600 (A0A7D4HXV3)
  2 pyruvate + H(+) = (2S)-2-acetolactate + CO2 [RHEA:25249]
Step 2 of 4: ketol-acid reductoisomerase (NADP(+)) (EC 1.1.1.86); ketol-acid reductoisomerase [NAD(P)(+)] (EC 1.1.1.383). Genes: ilvC (LMG3431_04300, A0A6S6ZGY3), ilvC (FOC84_06590, A0A7D4HXJ7)
  (2R)-2,3-dihydroxy-3-methylbutanoate + NADP(+) = (2S)-2-acetolactate + NADPH + H(+) [RHEA:22068]
  (2R,3R)-2,3-dihydroxy-3-methylpentanoate + NADP(+) = (S)-2-ethyl-2-hydroxy-3-oxobutanoate + NADPH + H(+) [RHEA:13493]
Step 3 of 4: dihydroxy-acid dehydratase (EC 4.2.1.9). Genes: ilvD_1 (LMG3431_02390, A0A6S6ZYT8), ilvD (FOC84_08560, A0A7D4E3B5), ilvD (FOC84_26560, A0A7D4E9N5)
  (2R)-2,3-dihydroxy-3-methylbutanoate = 3-methyl-2-oxobutanoate + H2O [RHEA:24809]
  (2R,3R)-2,3-dihydroxy-3-methylpentanoate = (S)-3-methyl-2-oxopentanoate + H2O [RHEA:27694]
Step 3 of 4: dihydroxy-acid dehydratase (EC 4.2.1.9). Genes: ilvD_2 (LMG3431_05281, A0A6S6ZWU6), ilvD (FOC84_15760, A0A7D4DZH7)
  (2R,3R)-2,3-dihydroxy-3-methylpentanoate = (S)-3-methyl-2-oxopentanoate + H2O [RHEA:27694]
  (2R)-2,3-dihydroxy-3-methylbutanoate = 3-methyl-2-oxobutanoate + H2O [RHEA:24809]
Step 4 of 4: branched-chain-amino-acid transaminase (EC 2.6.1.42). Genes: ilvE_1 (LMG3431_04134, A0A6S6ZEP7)
  L-leucine + 2-oxoglutarate = 4-methyl-2-oxopentanoate + L-glutamate [RHEA:18321]
  L-isoleucine + 2-oxoglutarate = (S)-3-methyl-2-oxopentanoate + L-glutamate [RHEA:24801]
  L-valine + 2-oxoglutarate = 3-methyl-2-oxobutanoate + L-glutamate [RHEA:24813]
Step 4 of 4: branched-chain-amino-acid transaminase (EC 2.6.1.42). Genes: ilvE_2 (LMG3431_05701, A0A6S7A0D8)
  L-leucine + 2-oxoglutarate = 4-methyl-2-oxopentanoate + L-glutamate [RHEA:18321]
  L-valine + 2-oxoglutarate = 3-methyl-2-oxobutanoate + L-glutamate [RHEA:24813]
  L-isoleucine + 2-oxoglutarate = (S)-3-methyl-2-oxopentanoate + L-glutamate [RHEA:24801]
Step 4 of 4: branched-chain-amino-acid transaminase (EC 2.6.1.42). Genes: FOC84_05050 (A0A7D4DVH3)
  L-isoleucine + 2-oxoglutarate = (S)-3-methyl-2-oxopentanoate + L-glutamate [RHEA:24801]
  L-valine + 2-oxoglutarate = 3-methyl-2-oxobutanoate + L-glutamate [RHEA:24813]
  L-leucine + 2-oxoglutarate = 4-methyl-2-oxopentanoate + L-glutamate [RHEA:18321]
Step 4 of 4: branched-chain-amino-acid transaminase (EC 2.6.1.42). Genes: ilvE (FOC84_07340, A0A7D4DZY6)
  L-valine + 2-oxoglutarate = 3-methyl-2-oxobutanoate + L-glutamate [RHEA:24813]
  L-isoleucine + 2-oxoglutarate = (S)-3-methyl-2-oxopentanoate + L-glutamate [RHEA:24801]
  L-leucine + 2-oxoglutarate = 4-methyl-2-oxopentanoate + L-glutamate [RHEA:18321]
